Heme O biosynthesis in Neoundibacterium parvum

Class: Porphyrin-containing compound metabolism. Proteins placed by automatic annotation (unreviewed entries).

Sub-pathway: heme O from protoheme
Step 1 of 1: heme o synthase (EC 2.5.1.141). Genes: ctaB (EJN92_11970, A0A3S9HKP0)
  heme b + (2E,6E)-farnesyl diphosphate + H2O = Fe(II)-heme o + diphosphate [RHEA:28070]
